Starch and sucrose metabolism - Phenylobacterium zucineum
KEGG pathway pzu00500
Organism: Phenylobacterium zucineum (Prokaryotes > Bacteria > Alphaproteobacteria > Phenylobacterium)
Derived from the reference map by orthology, which does not show that the pathway is active here.
Class: Metabolism > Carbohydrate metabolism

Reactions:
- D-Glucose 1-phosphate => UDP-glucose. UTP + D-Glucose 1-phosphate <=> Diphosphate + UDP-glucose (R00289, EC 2.7.7.9). Catalysed by UTP--glucose-1-phosphate uridylyltransferase: galU (PHZ_c2965).
- D-Glucose 1-phosphate <=> D-Glucose 6-phosphate (R08639, EC 5.4.2.2). Catalysed by phosphoglucomutase: PHZ_p0171; phosphomannomutase / phosphoglucomutase: PHZ_c2960.
- D-Glucose 1-phosphate => CDP-glucose. CTP + D-Glucose 1-phosphate <=> Diphosphate + CDP-glucose (R00956, EC 2.7.7.33). Catalysed by glucose-1-phosphate cytidylyltransferase: PHZ_c0494.
- D-Glucose => D-Glucose 6-phosphate. ATP + D-Glucose <=> ADP + D-Glucose 6-phosphate (R00299, EC 2.7.1.2). Catalysed by glucokinase: glk (PHZ_c3251), PHZ_p0117.
- D-Glucose 6-phosphate <=> D-Fructose 6-phosphate (R00771, EC 5.3.1.9). Catalysed by glucose-6-phosphate isomerase: pgi (PHZ_c0331).
- UDP-glucose + D-Glucose 6-phosphate => alpha,alpha'-Trehalose 6-phosphate. UDP-glucose + alpha-D-Glucose 6-phosphate <=> UDP + alpha,alpha'-Trehalose 6-phosphate (R02737, EC 2.4.1.15). Catalysed by trehalose 6-phosphate synthase: PHZ_c1816, PHZ_c3258.
- alpha,alpha'-Trehalose 6-phosphate => alpha,alpha-Trehalose. alpha,alpha'-Trehalose 6-phosphate + H2O <=> alpha,alpha-Trehalose + Orthophosphate (R02778, EC 3.1.3.12). Catalysed by trehalose 6-phosphate phosphatase: PHZ_c3257.
- Cellobiose => D-Glucose. Cellobiose + H2O <=> 2 D-Glucose (R00306, EC 3.2.1.21). Catalysed by beta-glucosidase: PHZ_c2929, celD (PHZ_c2926); beta-glucosidase: PHZ_c2076.
- Cellodextrin => Cellobiose + D-Glucose. Cellodextrin + (n-2) H2O <=> (n-2) D-Glucose + Cellobiose (R02887, EC 3.2.1.21). Catalysed by beta-glucosidase: PHZ_c2929, celD; beta-glucosidase: PHZ_c2076.
- Maltose => D-Glucose. Maltose + H2O <=> 2 D-Glucose (R00028, EC 3.2.1.20). Catalysed by alpha-glucosidase: PHZ_c3139.
- Sucrose => D-Glucose + D-Fructose. Sucrose + H2O <=> D-Fructose + D-Glucose (R00801, EC 3.2.1.20). Catalysed by alpha-glucosidase: PHZ_c3139.
- D-Fructose => D-Fructose 6-phosphate. ATP + D-Fructose <=> ADP + D-Fructose 6-phosphate (R00760, EC 2.7.1.4). Catalysed by fructokinase: PHZ_c1305.
- beta-D-Glucoside => D-Glucose. beta-D-Glucoside + H2O <=> D-Glucose + ROH (R03527, EC 3.2.1.21). Catalysed by beta-glucosidase: PHZ_c2929, celD; beta-glucosidase: PHZ_c2076.

Other genes on the map:
- PHZ_p0098: glycoside hydrolase, family 1
